Cyanate degradation

Organism: Brassica oleracea
Source: Plant Reactome R-BOL-1119586; GO: cyanate catabolic process (GO:0009440)

Inferred computationally, by protein orthology, from the curated rice pathway; names of forms and residue numbers follow that pathway's proteins.

Part of: Inorganic nutrients metabolism

Steps in order:

Step 1. Cyanate lyase
Reaction: HCO3- + cyanate + H+ -> CO2 + carbamate
Compartment: cytosol
Catalyst: LOC106301971, cyanate hydratase activity (EC 4.2.1.104)
Where:
  HCO3- = hydrogencarbonate
Next: step 2

Step 2. carbonic anhydrase
Reaction: CO2 + H2O -> HCO3-
Compartment: cytosol
Catalyst: carbonate dehydratase, carbonate dehydratase activity (EC 4.2.1.1)
Where:
  carbonate dehydratase = any of LOC106307716, Homologues of carbonic anhydrase (LOC_OS01G45274), Homologues of carbonic anhydrase (LOC_OS09G28910)
  Homologues of carbonic anhydrase (LOC_OS01G45274) = any of LOC106304121, LOC106299255, LOC106327042, LOC106295174, LOC106298905, LOC106327057, LOC106296260, LOC106298858, Bo1g158950
  Homologues of carbonic anhydrase (LOC_OS09G28910) = any of LOC106342503, LOC106335348, LOC106304130, LOC106341936, LOC106331470

Members (16): Bo1g158950, LOC106295174, LOC106296260, LOC106298858, LOC106298905, LOC106299255, LOC106301971, LOC106304121, LOC106304130, LOC106307716, LOC106327042, LOC106327057, LOC106331470, LOC106335348, LOC106341936, LOC106342503